Photosynthesis - Microbacterium pratiae 2P06AB
KEGG pathway mpra00195
Organism: Microbacterium pratiae 2P06AB
Genes are placed on KEGG's reference pathway by orthology. The organism may not use every step.
Only part of this genome's gene assignments is listed here.
Class: Metabolism > Energy metabolism

Photosynthesis in green plants and specialized bacteria is the process of utilizing light energy to synthesize organic compounds from carbon dioxide and water. It consists of the light dependent part (light reaction) and the light independent part (dark reaction, carbon fixation). The light reaction takes place in thylakoid, a membrane-bound compartment inside chloroplasts and cyanobacteria. The light energy is used by photosystems I and II to generate proton motive force and reducing power (NADPH or NADH). The proton motive force is used by ATP synthase to generate ATP, essentially in the same way as the mitochondrial respiratory chain. The supplies of ATP and NAD(P)H are then used to fix carbon dioxide.

Genes:
  atpA (AA0Y20_14475): F-type H+/Na+-transporting ATPase subunit alpha [K02111; EC 7.1.2.2, 7.2.2.1]
  atpD (AA0Y20_14465): F-type H+/Na+-transporting ATPase subunit beta [K02112; EC 7.1.2.2, 7.2.2.1]

Modules complete in this genome:
  F-type ATPase, prokaryotes and chloroplasts (M00157)
